A KEGG organism pathway
Organism: Rhodoblastus sp. SSC7 (Prokaryotes > Bacteria > Alphaproteobacteria > Rhodoblastus)
The steps and any description are KEGG's general ones. This genome's genes are matched to them by orthology.
Only part of this genome's gene assignments is listed here.

Reactions:
- (25R)-3-Oxocholest-4-en-26-oyl-CoA <=> (25S)-3-Oxocholest-4-en-26-oyl-CoA (R13462, EC 5.1.99.4). Catalysed by alpha-methylacyl-CoA racemase: HZY79_12205.

Name of this pathway: Steroid degradation - Rhodoblastus sp. SSC7
KEGG pathway rhj00984
Class: Metabolism > Xenobiotics biodegradation and metabolism
